Target: Tnfrsf11a
Organism: Rattus norvegicus (translated from human by orthology)
Identifier: F1M8Z6

Regulation collected from pathway and interaction resources:
A6HTX4 activates Tnfrsf11a [CellCall, CellChatDB, CellPhoneDB, CellTalkDB, DLRP, EMBRACE, Fantom5, Guide2Pharma, HPMR, HPRD, ICELLNET, IntAct, KEGG, NetPath, Ramilowski2015, SIGNOR, UniProt, Wang, connectomeDB2020, iTALK, scConnect; PMID 11581298, 9367155, 15110169, 11239407, 23333834, 94, 14741739, 20483727, 9520411, 12897775]
Traf6 activates Tnfrsf11a [BioGRID, ELM, HINT, HPRD, InnateDB, MPPI, NetPath, SIGNOR, SPIKE; PMID 11809792, 12140561, 10025951, 10075662, 11406619, 9685412, 9852070, 10635328, 17544369, 17145710]
Map3k7 (Mitogen-activated protein kinase kinase kinase 7) acts on Tnfrsf11a [HPRD, InnateDB, NetPath, PhosphoPoint; PMID 11809792]
Src (Proto-oncogene tyrosine-protein kinase Src) acts on Tnfrsf11a [HPRD, NetPath, PhosphoPoint; PMID 10635328]
Spi1 induces transcription of Tnfrsf11a [ARACNe-GTEx, ExTRI, GEREDB, TRRUST, DoRothEA confidence D; PMID 16083856, 18759249]
Foxp3 regulates transcription of Tnfrsf11a [HTRIdb; PMID 20554955]
Binding partners, no direction known: A6I681 [HPRD, NetPath; PMID 15750601, 19171907]; Cbl [HPRD, NetPath; PMID 11406619]; Cblb [HPRD, NetPath; PMID 11406619]; Fhl2 [HPRD, NetPath; PMID 16184196]; Tab2 [HPRD, InnateDB, NetPath; PMID 11809792]; Traf1 [HINT, HPRD, NetPath, SPIKE; PMID 10025951, 9852070, 9774460, 10635328, 16713569]; Traf3 [HINT, HPRD, NetPath; PMID 10025951, 9852070, 9774460, 10635328]; Traf5 [HINT, HPRD, InnateDB, MPPI, NetPath, SPIKE; PMID 10075662, 9685412, 9852070, 10025951, 9774460, 17145710]